Mureine biosynthesis in Proteiniphilum saccharofermentans M36

Genome GCF_900095135.1 (Bacteroidota); 11 of 11 orthologous groups present.

- MurA, UDP-N-acetylglucosamine enolpyruvyl transferase (COG0766; EC 2.5.1.7): PSM36_RS11425 (WP_076930997.1, 434 aa)
- MurB, UDP-N-acetylmuramate dehydrogenase (COG0812; 1.3.1.98): PSM36_RS11420 (WP_076932219.1, 332 aa)
- MurC, UDP-N-acetylmuramate-alanine ligase (COG0773; EC 6.3.2.8): PSM36_RS02545 (WP_076928646.1, 460 aa)
- MurD, UDP-N-acetylmuramoylalanine-D-glutamate ligase (COG0771; EC 6.3.2.9): PSM36_RS02530 (WP_076928643.1, 446 aa)
- MurE, UDP-N-acetylmuramyl tripeptide synthase (COG0769; EC 6.3.2.13): PSM36_RS02520 (WP_076928641.1, 493 aa)
- MurF, UDP-N-acetylmuramyl pentapeptide synthase (COG0770; EC 6.3.2.10): PSM36_RS02975 (WP_076928723.1, 822 aa), PSM36_RS13065 (WP_076931304.1, 432 aa)
- Rfe, UDP-N-acetylmuramyl pentapeptide phosphotransferase/UDP-N-acetylglucosamine-1-phosphate transferase (COG0472; EC 2.7.8.13): PSM36_RS02525 (WP_076928642.1, 419 aa), PSM36_RS06720 (WP_232001536.1, 206 aa), PSM36_RS06785 (WP_232001538.1, 323 aa)
- MurG, UDP-N-acetylglucosamine:LPS N-acetylglucosamine transferase (COG0707; EC 2.4.1.227): PSM36_RS02540 (WP_076928645.1, 369 aa), PSM36_RS12135 (WP_076931121.1, 359 aa)
- MurI, Glutamate racemase (COG0796; EC 5.1.1.3): PSM36_RS02930 (WP_076928715.1, 283 aa)
- DdlA, D-alanine-D-alanine ligase (COG1181; EC 6.3.2.4): PSM36_RS11760 (WP_076931051.1, 328 aa)
- Alr, Alanine racemase (COG0787; EC 5.1.1.1): PSM36_RS02975 (WP_076928723.1, 822 aa)
